L-lysine biosynthesis via AAA pathway in Aspergillus puulaauensis

Class: Amino-acid biosynthesis. Proteins placed by automatic annotation (unreviewed entries).

Sub-pathway: L-alpha-aminoadipate from 2-oxoglutarate
Step 1 of 5: homocitrate synthase (EC 2.3.3.14). Genes: LYS1_1 (APUU_21064S, A0A7R7XFL2)
  acetyl-CoA + 2-oxoglutarate + H2O = (2R)-homocitrate + CoA + H(+) [RHEA:12929]
Step 3 of 5: homoaconitate hydratase (EC 4.2.1.36). Genes: LYS4 (APUU_10764A, A0A7R8AGF4)
  (2R,3S)-homoisocitrate = cis-homoaconitate + H2O [RHEA:15485]

Sub-pathway: L-lysine from L-alpha-aminoadipate (fungal route)
Step 1 of 3: L-aminoadipate-semialdehyde dehydrogenase (EC 1.2.1.31); L-2-aminoadipate reductase (EC 1.2.1.95). Genes: LYS2 (APUU_40975S, A0A7R7XN11)
  (S)-2-amino-6-oxohexanoate + NAD(+) + H2O = L-2-aminoadipate + NADH + 2 H(+) [RHEA:12308]
  (S)-2-amino-6-oxohexanoate + NADP(+) + H2O = L-2-aminoadipate + NADPH + 2 H(+) [RHEA:12304]
  (S)-2-amino-6-oxohexanoate + AMP + diphosphate + NADP(+) = L-2-aminoadipate + NADPH + ATP + H(+) [RHEA:46936]
Step 3 of 3: saccharopine dehydrogenase (NAD(+), L-lysine-forming) (EC 1.5.1.7). Genes: LYS1_2 (APUU_30693A, A0A7R7XJX9)
  L-saccharopine + NAD(+) + H2O = L-lysine + 2-oxoglutarate + NADH + H(+) [RHEA:12440]
